Pathway: Cornified envelope formation - Artibeus jamaicensis (Jamaican fruit-eating bat)
KEGG pathway ajm04382
Organism: Artibeus jamaicensis (Jamaican fruit-eating bat) (Eukaryotes > Animals > Mammals > Chiroptera)
Derived from the reference map by orthology, which does not show that the pathway is active here.
Class: Organismal Systems > Development and regeneration

Interactions and regulation (reference wiring, genes placed by orthology)
Ultra-long-chain omega-hydroxy fatty acid binds the complex of KRT5 + DSG2 group (DSG2, DSG3, DSG4, 119057865 [DSG1]).

Genes
SPTLC3 (119037206): serine palmitoyltransferase [K00654; EC 2.3.1.50]
SPTLC1 (119040718): serine palmitoyltransferase [K00654; EC 2.3.1.50]
SPTLC2 (119049300): serine palmitoyltransferase [K00654; EC 2.3.1.50]
UGCG (119054666): ceramide glucosyltransferase [K00720; EC 2.4.1.80]
GBA1 (119039806): glucosylceramidase [K01201; EC 3.2.1.45]
FURIN (119052126): furin [K01349; EC 3.4.21.75]
CAPN1 (119050263): calpain-1 catalytic subunit [K01367; EC 3.4.22.52]
BLMH (119062044): bleomycin hydrolase [K01372; EC 3.4.22.40]
PADI2 (119049944): protein-arginine deiminase [K01481; EC 3.5.3.15]
PADI3 (119056381): protein-arginine deiminase [K01481; EC 3.5.3.15]
PADI6 (119056382): protein-arginine deiminase [K01481; EC 3.5.3.15]
PADI1 (119056383): protein-arginine deiminase [K01481; EC 3.5.3.15]
HAL (119060215): histidine ammonia-lyase [K01745; EC 4.3.1.3]
PPP2R1A (119038446): serine/threonine-protein phosphatase 2A 65 kDa regulatory subunit A alpha isoform isoform X1 [K03456]
PPP2R1B (119042443): serine/threonine-protein phosphatase 2A 65 kDa regulatory subunit A beta isoform isoform X1 [K03456]
119049355: serine/threonine-protein phosphatase 2A 65 kDa regulatory subunit A beta isoform [K03456]
119061462: protein phosphatase PP2A regulatory subunit A-like [K03456]
PPP2R2C (119035534): protein phosphatase 2, regulatory subunit B, gamma [K04354]
119044233: LOW QUALITY PROTEIN: serine/threonine-protein phosphatase 2A 55 kDa regulatory subunit B alpha isoform-like [K04354]
119053871: serine/threonine protein phosphatase 2A 55 kDa regulatory subunit B beta isoform [K04354]
PPP2R2D (119059476): serine/threonine-protein phosphatase 2A 55 kDa regulatory subunit B delta isoform isoform X2 [K04354]
PPP2R2B (119061390): serine/threonine-protein phosphatase 2A 55 kDa regulatory subunit B beta isoform isoform X1 [K04354]
PPP2R2A (119065166): serine/threonine-protein phosphatase 2A 55 kDa regulatory subunit B alpha isoform isoform X1 [K04354]
PPP2CB (119036814): serine/threonine-protein phosphatase 2A catalytic subunit beta isoform [K04382; EC 3.1.3.16]
PPP2CA (119053358): serine/threonine-protein phosphatase 2A catalytic subunit alpha isoform [K04382; EC 3.1.3.16]
CASP14 (119061782): caspase 14 [K04401; EC 3.4.22.-]
KDSR (119057570): 3-dehydrosphinganine reductase [K04708; EC 1.1.1.102]
TGM5 (119056503): transglutaminase 5 [K05622; EC 2.3.2.13]
ABCA12 (119062560): glucosylceramide transporter ABCA12 [K05646]
TJP1 (119049780): tight junction protein 1 [K05701]
CLDN20 (119034934): claudin-20 [K06087]
CLDN14 (119035704): claudin-14 [K06087]
CLDN23 (119036800): claudin-23 [K06087]
CLDN22 (119036844): claudin-22-like [K06087]
119036914: putative claudin-24 [K06087]
CLDN7 (119037144): claudin-7 [K06087]
CLDN1 (119039096): claudin-1 [K06087]
CLDN16 (119039123): claudin-16 isoform X1 [K06087]
CLDN10 (119039687): claudin-10 isoform X1 [K06087]
CLDN11 (119043453): claudin-11 [K06087]
CLDN2 (119043593): claudin-2 [K06087]
CLDN15 (119044714): claudin-15 isoform X1 [K06087]
CLDN18 (119044873): claudin-18 isoform X1 [K06087]
CLDN5 (119046451): claudin-5 [K06087]
CLDN19 (119052477): claudin-19 [K06087]
CLDN25 (119053677): LOW QUALITY PROTEIN: putative claudin-25 [K06087]
CLDN12 (119054545): claudin-12 [K06087]
119054898: claudin-23-like [K06087]
CLDN6 (119056253): claudin-6 [K06087]
CLDN9 (119056280): claudin-9 [K06087]
CLDN4 (119056363): claudin-4 [K06087]
CLDN3 (119056372): claudin-3 [K06087]
CLDN34 (119058383): claudin-34 [K06087]
CLDN8 (119061077): claudin-8 [K06087]
CLDN17 (119061088): claudin-17 [K06087]
119044360: occludin-like [K06088]
OCLN (119052077): occludin [K06088]
COL4A2 (119034569): collagen alpha-2(IV) chain [K06237]
COL4A1 (119034570): collagen alpha-1(IV) chain [K06237]
COL4A4 (119044741): collagen alpha-4(IV) chain [K06237]
COL4A3 (119044742): collagen alpha-3(IV) chain [K06237]
COL4A5 (119065191): collagen alpha-5(IV) chain [K06237]
LAMA3 (119040973): laminin subunit alpha-3 isoform X1 [K06240]
LAMA5 (119055338): laminin subunit alpha-5 [K06240]
LAMB3 (119043096): laminin subunit beta-3 [K06244]
LAMC2 (119049617): laminin subunit gamma-2 [K06246]
ITGA6 (119053637): integrin alpha-6 isoform X1 [K06485]
ITGB4 (119058605): integrin beta-4 isoform X2 [K06525]
119057865: desmoglein-1-like [K07596]
DSG2 (119064063): desmoglein 2 [K07597]
DSG3 (119064064): desmoglein 3 [K07598]
DSG4 (119064061): desmoglein 4 [K07599]
DSC1 (119057866): desmocollin 1 [K07600]
COL17A1 (119059705): collagen alpha-1(XVII) chain [K07603]
119037492: type I keratin, acidic [K07604]
KRT16 (119037493): keratin, type I cytoskeletal 16 [K07604]
KRT19 (119037494): keratin, type I cytoskeletal 19 [K07604]
KRT17 (119037495): keratin, type I cytoskeletal 17 [K07604]
KRT24 (119037511): keratin, type I cytoskeletal 24 [K07604]
119037512: type I keratin, acidic [K07604]
KRT36 (119037513): keratin, type I cuticular Ha6 [K07604]
119037515: type I keratin, acidic [K07604]
KRT25 (119037519): keratin, type I cytoskeletal 25 [K07604]
119037520: type I keratin, acidic [K07604]
119037521: type I keratin, acidic [K07604]
KRT35 (119037522): keratin, type I cuticular Ha5 [K07604]
KRT10 (119037523): keratin, type I cytoskeletal 10 isoform X1 [K07604]
KRT20 (119037524): keratin, type I cytoskeletal 20 [K07604]
KRT12 (119037526): keratin, type I cytoskeletal 12 [K07604]
KRT32 (119037532): keratin, type I cuticular Ha2 [K07604]
119037533: type I keratin, acidic [K07604]
119037534: type I keratin, acidic [K07604]
KRT40 (119037539): keratin, type I cytoskeletal 40 [K07604]
KRT28 (119037540): keratin, type I cytoskeletal 28 [K07604]
KRT39 (119037543): keratin, type I cytoskeletal 39 [K07604]
119037561: type I keratin, acidic [K07604]
119037562: type I keratin, acidic [K07604]
KRT15 (119037568): keratin, type I cytoskeletal 15 [K07604]
119037571: type I keratin, acidic [K07604]
KRT23 (119037576): keratin, type I cytoskeletal 23 [K07604]
KRT18 (119043498): keratin, type I cytoskeletal 18 [K07604]
119048906: type I keratin, acidic [K07604]
119061463: type I keratin, acidic [K07604]
KRT5 (119043490): keratin, type II cytoskeletal 5 [K07605]
119049052: arachidonate 12-lipoxygenase (R-type) [K08021; EC 1.13.11.-]
PRSS8 (119041147): prostasin [K08664; EC 3.4.21.-]
ST14 (119041077): suppressor of tumorigenicity protein 14 [K08670; EC 3.4.21.109]
PCSK6 (119049785): proprotein convertase subtilisin/kexin type 6 [K08672; EC 3.4.21.-]
EPHX2 (119044629): bifunctional epoxide hydrolase 2-like [K08726; EC 3.3.2.10, 3.1.3.76]
SLC27A1 (119046809): long-chain fatty acid transport protein 1 [K08745; EC 6.2.1.-]
SLC27A4 (119053770): long-chain fatty acid transport protein 4 [K08745; EC 6.2.1.-]
JUP (119037542): junction plakoglobin [K10056]
ELOVL1 (119052387): elongation of very long chain fatty acids protein 1 [K10247; EC 2.3.1.199]
ELOVL4 (119047449): elongation of very long chain fatty acids protein 4 [K10249; EC 2.3.1.199]
DSP (119063941): desmoplakin [K10381]
DST (119042667): dystonin [K10382]
EVPL (119058641): envoplakin [K10383]
FLG2 (119042077): filaggrin-2 [K10384]
PPL (119047994): periplakin [K10386]
PKP1 (119060829): plakophilin 1 [K10387]
119064680: plectin [K10388]
PPP2R3C (119042351): serine/threonine-protein phosphatase 2A regulatory subunit B'' subunit gamma [K11583]
PPP2R3B (119045776): serine/threonine-protein phosphatase 2A regulatory subunit B'' subunit beta isoform X1 [K11583]
PPP2R3A (119048262): serine/threonine-protein phosphatase 2A regulatory subunit B'' subunit alpha isoform X1 [K11583]
PPP2R5E (119034870): serine/threonine-protein phosphatase 2A 56 kDa regulatory subunit epsilon isoform [K11584]
PPP2R5C (119037977): serine/threonine-protein phosphatase 2A 56 kDa regulatory subunit gamma isoform isoform X2 [K11584]
PPP2R5A (119043077): serine/threonine-protein phosphatase 2A 56 kDa regulatory subunit alpha isoform [K11584]
PPP2R5B (119050247): serine/threonine-protein phosphatase 2A 56 kDa regulatory subunit beta isoform [K11584]
PPP2R5D (119056156): serine/threonine-protein phosphatase 2A 56 kDa regulatory subunit delta isoform [K11584]
PKP2 (119045099): plakophilin 2 [K12642]
ABHD5 (119051443): abhydrolase domain-containing protein 5 [K13699; EC 2.3.1.51]
COL7A1 (119036685): collagen alpha-1(VII) chain [K16628]
PNPLA1 (119050074): omega-hydroxyceramide transacylase [K16813; EC 2.3.1.296]
GBA2 (119048740): non-lysosomal glucosylceramidase [K17108; EC 3.2.1.45]
119039502: protein S100-A10-like [K17274]
S100A10 (119048126): protein S100-A10 [K17274]
119060893: protein S100-A10-like [K17274]
TCHH (119048106): trichohyalin [K18626]
119049055: hydroperoxy icosatetraenoate dehydratase/isomerase [K18684; EC 4.2.1.152, 5.4.4.7]
S100A8 (119059724): protein S100-A8 [K21127]
S100A9 (119035105): protein S100-A9 [K21128]
EPHX3 (119061772): epoxide hydrolase 3 isoform X1 [K22368; EC 3.3.2.10]
CDSN (119053755): corneodesmosin [K23457]
S100A1 (119061806): protein S100-A1 [K23758]
119061799: protein S100-A2 [K23759]
S100A3 (119061767): protein S100-A3 [K23760]
S100A4 (119061752): protein S100-A4 [K23761]
S100A5 (119061810): protein S100-A5 [K23762]
S100A11 (119048127): protein S100-A11/13 [K23765]
S100A13 (119061822): protein S100-A11/13 [K23765]
S100A12 (119035306): protein S100-A12 [K23766]
S100A16 (119061817): protein S100-A16 [K23768]
TCHHL1 (119048105): trichohyalin-like protein 1 [K23769]
SDR9C7 (119062540): short-chain dehydrogenase/reductase family 9C member 7 [K24425; EC 1.1.1.-]
ASPRV1 (119035773): retroviral-like aspartic protease 1 [K24552; EC 3.4.23.-]
CERS3 (119049767): very-long-chain ceramide synthase / ultra-long-chain ceramide synthase [K24622; EC 2.3.1.297, 2.3.1.298]
119065102: involucrin [K28330]
128628205: small proline-rich protein 3-like [K28331]
KAZN (119064152): kazrin [K28344]
PKP3 (119062177): plakophilin 3 [K28841]
